Organism: Deferribacter autotrophicus. Proteins placed by automatic annotation (unreviewed entries).

Member: S-methyl-5'-thioinosine phosphorylase (EC 2.4.2.44). Genes: mtnP (FHQ18_04220, A0A5A8F8B8)
  S-methyl-5'-thioinosine + phosphate = 5-(methylsulfanyl)-alpha-D-ribose 1-phosphate + hypoxanthine [RHEA:30643]

Pathway: purine nucleoside salvage (purine metabolism) in Deferribacter autotrophicus.
